Organism: Sesamum indicum
Source: PlantRegMap
Method: promoter scan with the factor's binding motif, no further support

Genes with the motif in their promoter (238):
LOC105155602 LOC105155617 LOC105155625 LOC105155637 LOC105155753 LOC105155767 LOC105155841 LOC105155870 LOC105155918 LOC105155934 LOC105155937 LOC105156033 LOC105156137 LOC105156414 LOC105156419 LOC105156437 LOC105156586 LOC105156598 LOC105156769 LOC105156817 LOC105157045 LOC105157342 LOC105157370 LOC105157425 LOC105157462
LOC105157619 LOC105157765 LOC105157923 LOC105158084 LOC105158099 LOC105158153 LOC105158230 LOC105158456 LOC105158779 LOC105158980 LOC105158984 LOC105159300 LOC105159392 LOC105159440 LOC105159452 LOC105159620 LOC105159629 LOC105159630 LOC105159648 LOC105160010 LOC105160046 LOC105160206 LOC105160286 LOC105160405 LOC105160407
LOC105160529 LOC105160534 LOC105160546 LOC105160583 LOC105160606 LOC105160654 LOC105160811 LOC105160918 LOC105160952 LOC105161005 LOC105161074 LOC105161115 LOC105161196 LOC105161206 LOC105161237 LOC105161263 LOC105161286 LOC105161401 LOC105161444 LOC105161519 LOC105161744 LOC105161756 LOC105161812 LOC105161870 LOC105162083
LOC105162098 LOC105162156 LOC105162157 LOC105162258 LOC105162369 LOC105162439 LOC105162587 LOC105162632 LOC105162678 LOC105162796 LOC105162942 LOC105163077 LOC105163179 LOC105163211 LOC105163301 LOC105163310 LOC105163366 LOC105163383 LOC105163444 LOC105163558 LOC105163661 LOC105163666 LOC105163993 LOC105164006 LOC105164035
LOC105164085 LOC105164419 LOC105164758 LOC105164816 LOC105164881 LOC105164923 LOC105165072 LOC105165086 LOC105165143 LOC105165199 LOC105165257 LOC105165485 LOC105165487 LOC105165548 LOC105165681 LOC105165710 LOC105165841 LOC105165910 LOC105166086 LOC105166178 LOC105166321 LOC105166341 LOC105166392 LOC105166836 LOC105166943
LOC105166949 LOC105166963 LOC105167178 LOC105167195 LOC105167206 LOC105167224 LOC105167393 LOC105167535 LOC105167605 LOC105167631 LOC105167690 LOC105167713 LOC105167955 LOC105167964 LOC105168011 LOC105168038 LOC105168382 LOC105168453 LOC105168531 LOC105168680 LOC105168705 LOC105168717 LOC105168748 LOC105168832 LOC105168928
LOC105169349 LOC105169414 LOC105169517 LOC105169662 LOC105169767 LOC105169834 LOC105169885 LOC105170287 LOC105170485 LOC105170520 LOC105170539 LOC105170656 LOC105170668 LOC105170848 LOC105170893 LOC105171086 LOC105171100 LOC105171279 LOC105171415 LOC105171481 LOC105171485 LOC105171512 LOC105171640 LOC105171650 LOC105171694
LOC105172150 LOC105172336 LOC105172687 LOC105172715 LOC105173005 LOC105173062 LOC105173516 LOC105173709 LOC105173792 LOC105174043 LOC105174104 LOC105174354 LOC105174492 LOC105174633 LOC105174719 LOC105174830 LOC105174873 LOC105174992 LOC105175147 LOC105175378 LOC105175385 LOC105175548 LOC105175608 LOC105175610 LOC105175758
LOC105175845 LOC105175863 LOC105176016 LOC105176037 LOC105176064 LOC105176210 LOC105176292 LOC105176334 LOC105176483 LOC105176694 LOC105176782 LOC105177060 LOC105177136 LOC105177614 LOC105177997 LOC105178032 LOC105178085 LOC105178178 LOC105178356 LOC105178376 LOC105178499 LOC105178571 LOC105178876 LOC105178944 LOC105178954
LOC105179114 LOC105179117 LOC105179494 LOC105179943 LOC105180016 LOC105180093 TRNAD-GUC TRNAH-GUG TRNAK-UUU TRNAP-CGG TRNAQ-UUG TRNAS-AGA TRNAV-UAC

Regulon: LOC105175043 targets
Product: putative WRKY transcription factor 2
